L-ascorbate biosynthesis in Mycobacterium haemophilum

Class: Cofactor biosynthesis. Proteins placed by automatic annotation (unreviewed entries).

Other members. Genes: ABH38_16955 (A0A0I9TCX7)
